Gut microbiome atlas model msp_0954: Reactions with no subsystem (part 2 of 2)
Organism: unclassified Sutterellaceae (metagenomic species pangenome msp_0954)
264 reactions.

119. Secondary_alcohol:NAD+ oxidoreductase, EC 1.1.1.1
   NADH + H+ + Ketone → NAD + Secondary alcohol  (cytosol)

120. Orthophosphoric-monoester phosphohydrolase (alkaline optimum), EC 3.1.3.1, 3.1.3.2
   H2O + Phosphate monoester → Phosphate + Alcohol + H+  (cytosol)

121. thiol-containing-reductant:hydroperoxide oxidoreductase, EC 1.11.1.15
   H2O + Alcohol + R-S-S-R → 2 RSH + ROOH  (cytosol)

122. thiol-containing-reductant:hydroperoxide oxidoreductase, EC 1.11.1.15
   2 RSH + ROOH ⇌ H2O + ROH + R-S-S-R  (cytosol)

123. Carboxylic-ester hydrolase, EC 3.1.1.1
   H2O + Carboxylic ester → Carboxylic acid + Alcohol + H+  (cytosol)

124. Dethiobiotin:sulfur sulfurtransferase, EC 2.8.1.6
   2 S-Adenosyl-L-methionine + S + Dethiobiotin → 2 L-Methionine + BIOT + 2 5'-Deoxyadenosine  (cytosol)

125. L-Histidinal:NAD+ oxidoreductase, EC 1.1.1.23
   2 NADH + H+ + L-Histidine → H2O + 2 NAD + L-Histidinal  (cytosol)

126. (S)-2-Hydroxy-acid:oxygen 2-oxidoreductase, EC 1.1.3.15
   O2 + (S)-2-Hydroxyacid → H2O2 + 2-Oxo acid  (cytosol)

127. triacylglycerol acylhydrolase, EC 3.1.1.3, 3.1.1.34, 3.1.1.79
   H2O + Triglyceride → Carboxylic acid + H+ + 1,2-Diacyl-sn-glycerol  (cytosol)

128. 1,2-Diacyl-sn-glycerol acylhydrolase, EC 3.1.1.3
   H2O + 1,2-Diacyl-sn-glycerol → Carboxylic acid + H+ + 2-Glyceride  (cytosol)

129. acyl-[acyl-carrier-protein]:NAD+ oxidoreductase, EC 1.3.1.9
   NADH + H+ + trans-2,3-Dehydroacyl-[acyl-carrier protein] → NAD + Acyl-[acyl-carrier protein]  (cytosol)

130. Acyl-[acyl-carrier protein]:NADP+ oxidoreductase (A-specific), EC 1.3.1.10, 1.3.1.39
   NADPH + H+ + trans-2,3-Dehydroacyl-[acyl-carrier protein] → NADP + Acyl-[acyl-carrier protein]  (cytosol)

131. NADH:ubiquinone oxidoreductase, EC 1.6.5.3
   NADH + H+ + Q → NAD + QH2  (cytosol)

132. Protein-tyrosine-phosphate phosphohydrolase, EC 3.1.3.48
   H2O + Protein tyrosine phosphate → Phosphate + H+ + Protein tyrosine  (cytosol)

133. rxn06285, EC 2.1.1.72
   S-Adenosyl-L-methionine + DNA adenine → S-Adenosyl-homocysteine + H+ + DNA 6-methylaminopurine  (cytosol)

134. tRNA-uridine uracilmutase, EC 5.4.99.12
   tRNA uridine → tRNA pseudouridine  (cytosol)

135. alpha-L-fucoside fucohydrolase, EC 3.2.1.51
   H2O + alpha-L-Fucoside → Alcohol + L-Fucose  (cytosol)

136. (3R)-3-Hydroxyacyl-CoA hydro-lyase, EC 4.2.1.17
   (R)-3-Hydroxyacyl-CoA ⇌ H2O + cis-2,3-Dehydroacyl-CoA  (cytosol)

137. ATP:[L-glutamate:ammonia ligase (ADP-forming)] adenylyltransferase, EC 2.7.7.42
   ATP + [L-Glutamate:ammonia ligase (ADP-forming)] → PPi + Adenylyl-[L-glutamate:ammonia ligase (ADP-forming)]  (cytosol)

138. tRNA-guanine:queuine tRNA-ribosyltransferase, EC 2.4.2.29
   Base Q + tRNA guanine → H+ + Guanine + tRNA queuine  (cytosol)

139. NADH:protein-disulfide oxidoreductase, EC 1.8.1.8
   NAD + Protein dithiol → NADH + H+ + Protein disulfide  (cytosol)

140. NADPH:protein-disulfide oxidoreductase, EC 1.8.1.8
   NADP + Protein dithiol ⇌ NADPH + H+ + Protein disulfide  (cytosol)

141. S-(2-Hydroxyacyl)glutathione hydrolase, EC 3.1.2.6
   H2O + S-(2-Hydroxyacyl)glutathione → GSH + 2-Hydroxy carboxylate  (cytosol)

142. Aminoacyl-tRNA aminoacylhydrolase, EC 3.1.1.29
   H2O + N-Substituted aminoacyl-tRNA → H+ + tRNA + N-Substituted amino acid  (cytosol)

143. 2'-Deoxyribonucleoside diphosphate:oxidized-thioredoxin, EC 1.17.4.1
   trdrd + Ribonucleoside diphosphate → H2O + 2'-Deoxyribonucleoside diphosphate + trdox  (cytosol)

144. 2'-Deoxyribonucleoside triphosphate:oxydized-thioredoxin, EC 1.17.4.2
   Ribonucleoside triphosphate + trdrd → H2O + 2'-Deoxyribonucleoside triphosphate + trdox  (cytosol)

145. rxn06889, EC 1.1.1.1
   cis-3-Chloro-2-propene-1-ol → 2 H+ + cis-3-Chloroallyl aldehyde  (cytosol)

146. Formyl-L-methionyl peptide amidohydrolase, EC 3.5.1.88
   H2O + Formyl-L-methionyl peptide ⇌ Formate + H+ + Methionyl peptide  (cytosol)

147. N-carbamoyl-L-amino acid amidohydrolase, EC 3.5.1.87
   H2O + H+ + N-Carbamoyl-L-amino acid ⇌ CO2 + NH3 + L-Amino acid  (cytosol)

148. rxn07056, EC 3.5.1.1, 3.5.1.2, 3.5.1.3, 3.5.1.4, 3.5.1.5, 3.5.1.6, 3.5.1.12, 3.5.1.19, 3.5.1.20, 3.5.1.29, 3.5.1.30, 3.5.1.35, 3.5.1.38, 3.5.1.42, 3.5.1.43, 3.5.1.44
   H2O + Amide → NH3 + Carboxylic acid  (cytosol)

149. NADH:quinone oxidoreductase, EC 1.6.5.2
   NADH + H+ + Chinone → NAD + Quinol  (cytosol)

150. 3-oxoacyl-[acyl-carrier-protein] reductase (n-C12:1), EC 1.1.1.100
   NADPH + H+ + 3-oxo-cis-dodec-5-enoyl-[acyl-carrier protein] → NADP + (R)-3-hydroxy-cis-dodec-5-enoyl-[acyl-carrier protein]  (cytosol)

151. 3-oxoacyl-[acyl-carrier-protein] reductase (n-C14:1), EC 1.1.1.100
   NADPH + H+ + 3-oxo-cis-myristol-7-eoyl-[acyl-carrier protein] → NADP + (R)-3-hydroxy-cis-myristol-7-eoyl-[acyl-carrier protein]  (cytosol)

152. 3-oxoacyl-[acyl-carrier-protein] reductase (n-C16:1), EC 1.1.1.100
   NADPH + H+ + 3-oxo-cis-palm-9-eoyl-[acyl-carrier protein] → NADP + (R)-3-hydroxy-cis-palm-9-eoyl-[acyl-carrier protein]  (cytosol)

153. 3-oxoacyl-[acyl-carrier-protein] reductase (n-C18:0), EC 1.1.1.100
   NADPH + H+ + 3-Oxooctadecanoyl-[acyl-carrier protein] → NADP + R-3-Hydroxyoctadecanoyl-acyl-carrierprotein-  (cytosol)

154. 3-oxoacyl-[acyl-carrier-protein] reductase (n-C18:1), EC 1.1.1.100
   NADPH + H+ + 3-oxo-cis-vacc-11-enoyl-[acyl-carrier protein] → NADP + (R)-3-hydroxy-cis-vacc-11-enoyl-[acyl-carrier protein]  (cytosol)

155. 3-oxoacyl-[acyl-carrier-protein] reductase (n-C4:0), EC 1.1.1.100
   NADPH + H+ + Acetoacetyl-ACP → NADP + (R)-3-Hydroxyacyl-[acyl-carrier protein]  (cytosol)

156. adentylate kinase (ITP), EC 2.7.4.3
   AMP + ITP ⇌ ADP + IDP  (cytosol)

157. 1-tetradecanoyl-sn-glycerol 3-phosphate O-acyltransferase (n-C12:0), EC 2.3.1.51
   Dodecanoyl-ACP + 1-dodecanoyl-sn-glycerol 3-phosphate → ACP + 1,2-didodecanoyl-sn-glycerol 3-phosphate  (cytosol)

158. CDP-diacylglycerol synthetase (n-C12:0), EC 2.7.7.41
   CTP + 1,2-didodecanoyl-sn-glycerol 3-phosphate ⇌ PPi + CDP-1,2-didodecanoylglycerol  (cytosol)

159. Phosphatidylglycerol synthase (n-C12:0), EC 2.7.8.5
   Glycerol-3-phosphate + CDP-1,2-didodecanoylglycerol ⇌ CMP + Phosphatidylglycerophosphate didodecanoyl  (cytosol)

160. 1-tetradecanoyl-sn-glycerol 3-phosphate O-acyltransferase (n-C14:0), EC 2.3.1.51
   Myristoyl-ACP + 1-tetradecanoyl-sn-glycerol 3-phosphate → ACP + 1,2-ditetradecanoyl-sn-glycerol 3-phosphate  (cytosol)

161. 1-hexadecanoyl-sn-glycerol 3-phosphate O-acyltransferase (n-C16:0), EC 2.3.1.51
   Palmitoyl-ACP + 1-hexadecanoyl-sn-glycerol 3-phosphate → ACP + 1,2-dihexadecanoyl-sn-glycerol 3-phosphate  (cytosol)

162. CDP-diacylglycerol synthetase (n-C16:0), EC 2.7.7.41
   CTP + 1,2-dihexadecanoyl-sn-glycerol 3-phosphate ⇌ PPi + CDP-1,2-dihexadecanoylglycerol  (cytosol)

163. Phosphatidylglycerol synthase (n-C16:0), EC 2.7.8.5
   Glycerol-3-phosphate + CDP-1,2-dihexadecanoylglycerol → CMP + Phosphatidylglycerophosphate dihexadecanoyl  (cytosol)

164. aminopeptidase (pro-gly), EC 3.4.11.2
   H2O + L-Prolinylglycine ⇌ Glycine + L-Proline  (cytosol)

165. Biotin synthase, EC 2.8.1.6
   S-Adenosyl-L-methionine + S + Dethiobiotin → L-Methionine + H+ + BIOT + 5'-Deoxyadenosine  (cytosol)

166. diacylglycerol kinase (n-C12:0), EC 2.7.1.107
   ATP + 1,2-Diacyl-sn-glycerol didodecanoyl → ADP + 1,2-didodecanoyl-sn-glycerol 3-phosphate  (cytosol)

167. diacylglycerol kinase (n-C14:0), EC 2.7.1.107
   ATP + 1,2-Diacyl-sn-glycerol ditetradecanoyl → ADP + 1,2-ditetradecanoyl-sn-glycerol 3-phosphate  (cytosol)

168. diacylglycerol kinase (n-C14:1), EC 2.7.1.107
   ATP + 1,2-Diacyl-sn-glycerol ditetradec-7-enoyl → ADP + 1,2-ditetradec-7-enoyl-sn-glycerol 3-phosphate  (cytosol)

169. diacylglycerol kinase (n-C16:0), EC 2.7.1.107
   ATP + 1,2-Diacyl-sn-glycerol dihexadecanoyl → ADP + 1,2-dihexadecanoyl-sn-glycerol 3-phosphate  (cytosol)

170. diacylglycerol kinase (n-C16:1), EC 2.7.1.107
   ATP + 1,2-Diacyl-sn-glycerol dihexadec-9-enoyl → ADP + 1,2-dihexadec-9-enoyl-sn-glycerol 3-phosphate  (cytosol)

171. CDP-diacylglycerol synthetase (n-C16:1), EC 2.7.7.41
   CTP + 1,2-dihexadec-9-enoyl-sn-glycerol 3-phosphate ⇌ PPi + CDP-1,2-dihexadec-9-enoylglycerol  (cytosol)

172. Phosphatidylglycerol synthase (n-C16:1), EC 2.7.8.5
   Glycerol-3-phosphate + CDP-1,2-dihexadec-9-enoylglycerol ⇌ CMP + Phosphatidylglycerophosphate dihexadec-9-enoyl  (cytosol)

173. diacylglycerol kinase (n-C18:0), EC 2.7.1.107
   ATP + 1,2-Diacyl-sn-glycerol dioctadecanoyl → ADP + 1,2-dioctadecanoyl-sn-glycerol 3-phosphate  (cytosol)

174. CDP-diacylglycerol synthetase (n-C18:0), EC 2.7.7.41
   CTP + 1,2-dioctadecanoyl-sn-glycerol 3-phosphate ⇌ PPi + CDP-1,2-dioctadecanoylglycerol  (cytosol)

175. Phosphatidylglycerol synthase (n-C18:0), EC 2.7.8.5
   Glycerol-3-phosphate + CDP-1,2-dioctadecanoylglycerol ⇌ CMP + Phosphatidylglycerophosphate dioctadecanoyl  (cytosol)

176. diacylglycerol kinase (n-C18:1), EC 2.7.1.107
   ATP + 1,2-Diacyl-sn-glycerol dioctadec-11-enoyl → ADP + 1,2-dioctadec-11-enoyl-sn-glycerol 3-phosphate  (cytosol)

177. enoyl-[acyl-carrier-protein] reductase (NADH) (n-C12:1), EC 1.3.1.9
   NADH + H+ + trans-3-cis-5-dodecenoyl-[acyl-carrier protein] → NAD + cis-dodec-5-enoyl-[acyl-carrier protein]  (cytosol)

178. enoyl-[acyl-carrier-protein] reductase (NADPH) (n-C12:1), EC 1.3.1.10
   NADPH + H+ + trans-3-cis-5-dodecenoyl-[acyl-carrier protein] → NADP + cis-dodec-5-enoyl-[acyl-carrier protein]  (cytosol)

179. enoyl-[acyl-carrier-protein] reductase (NADH) (n-C14:1), EC 1.3.1.9
   NADH + H+ + trans-3-cis-7-myristoleoyl-[acyl-carrier protein] → NAD + Tetradecenoyl-ACP  (cytosol)

180. enoyl-[acyl-carrier-protein] reductase (NADPH) (n-C14:1), EC 1.3.1.10
   NADPH + H+ + trans-3-cis-7-myristoleoyl-[acyl-carrier protein] → NADP + Tetradecenoyl-ACP  (cytosol)

181. enoyl-[acyl-carrier-protein] reductase (NADH) (n-C16:1), EC 1.3.1.9
   NADH + H+ + trans-3-cis-9-palmitoleoyl-[acyl-carrier protein] → NAD + Hexadecenoyl-ACP  (cytosol)

182. 1-hexadec-7-enoyl-sn-glycerol 3-phosphate O-acyltransferase (n-C16:1), EC 2.3.1.51
   Hexadecenoyl-ACP + 1-hexadec-9-enoyl-sn-glycerol 3-phosphate → ACP + 1,2-dihexadec-9-enoyl-sn-glycerol 3-phosphate  (cytosol)

183. enoyl-[acyl-carrier-protein] reductase (NADPH) (n-C16:1), EC 1.3.1.10
   NADPH + H+ + trans-3-cis-9-palmitoleoyl-[acyl-carrier protein] → NADP + Hexadecenoyl-ACP  (cytosol)

184. enoyl-[acyl-carrier-protein] reductase (NADH) (n-C18:0), EC 1.3.1.9
   NADH + H+ + trans-octadec-2-enoyl-[acyl-carrier protein] → NAD + Octadecanoyl-ACP  (cytosol)

185. 1-octadecanoyl-sn-glycerol 3-phosphate O-acyltransferase (n-C18:0), EC 2.3.1.51
   Octadecanoyl-ACP + 1-octadecanoyl-sn-glycerol 3-phosphate → ACP + 1,2-dioctadecanoyl-sn-glycerol 3-phosphate  (cytosol)

186. enoyl-[acyl-carrier-protein] reductase (NADPH) (n-C18:0), EC 1.3.1.10
   NADPH + H+ + trans-octadec-2-enoyl-[acyl-carrier protein] → NADP + Octadecanoyl-ACP  (cytosol)

187. enoyl-[acyl-carrier-protein] reductase (NADH) (n-C18:1), EC 1.3.1.9
   NADH + H+ + trans-3-cis-11-vacceoyl-[acyl-carrier protein] → NAD + Octadecenoyl-ACP  (cytosol)

188. enoyl-[acyl-carrier-protein] reductase (NADPH) (n-C18:1), EC 1.3.1.10
   NADPH + H+ + trans-3-cis-11-vacceoyl-[acyl-carrier protein] → NADP + Octadecenoyl-ACP  (cytosol)

189. 3-hydroxyacyl-CoA dehydratase (3-hydroxyoctadecanoyl-CoA), EC 4.2.1.17
   H2O + (2E)-Octadecenoyl-CoA → (S)-3-Hydroxyoctadecanoyl-CoA  (cytosol)

190. 3-hydroxyacyl-CoA dehydrogenase (3-oxooctadecanoyl-CoA), EC 1.1.1.35
   NAD + (S)-3-Hydroxyoctadecanoyl-CoA ⇌ NADH + H+ + 3-Oxostearoyl-CoA  (cytosol)

191. fatty-acid-CoA ligase (decanoate transport via vectoral Co-A coupling), EC 6.2.1.3
   ATP + CoA + H+ + Decanoate → PPi + AMP + Decanoyl-CoA  (cytosol)

192. fatty-acid-CoA ligase (dodecanoate transport via vectoral Co-A coupling), EC 6.2.1.3
   ATP + CoA + H+ + ddca → PPi + AMP + Lauroyl-CoA  (cytosol)

193. fatty-acid-CoA ligase (tetradecenoate transport via vectoral Co-A coupling), EC 6.2.1.3
   ATP + CoA + H+ + tetradecenoate → PPi + AMP + Tetradecenoyl-CoA  (cytosol)

194. fatty-acid-CoA ligase (hexadecenoate transport via vectoral Co-A coupling), EC 6.2.1.3
   ATP + CoA + H+ + hexadecenoate → PPi + AMP + Hexadecenoyl-CoA  (cytosol)

195. fatty-acid-CoA ligase (octadecanoate transport via vectoral Co-A coupling), EC 6.2.1.3
   ATP + CoA + H+ + ocdca → PPi + AMP + strcoa  (cytosol)

196. stearoyl-1-acylglycerol-3-phosphate O-acyltransferase, EC 2.3.1.51
   strcoa + 1-octadecanoyl-sn-glycerol 3-phosphate → CoA + 1,2-dioctadecanoyl-sn-glycerol 3-phosphate  (cytosol)

197. fatty-acid-CoA ligase (octadecenoate transport via vectoral Co-A coupling), EC 6.2.1.3
   ATP + CoA + H+ + octadecenoate → PPi + AMP + Octadecenoyl-CoA  (cytosol)

198. fatty-acid-CoA ligase (hexanoate transport via vectoral Co-A coupling), EC 6.2.1.3
   ATP + CoA + H+ + Hexanoate → PPi + AMP + Hexanoyl-CoA  (cytosol)

199. fatty-acid-CoA ligase (octanoate transport via vectoral Co-A coupling), EC 6.2.1.3
   ATP + CoA + H+ + octanoate → PPi + AMP + Octanoyl-CoA  (cytosol)

200. Lysyl-tRNA synthetase, EC 6.1.1.6
   ATP + L-Lysine + H+ + tRNA(Lys) → PPi + AMP + L-Lysine-tRNA (Lys)  (cytosol)

201. murein L,D-carboxypeptidase (murein5px4p) (periplasm), EC 3.4.17.13
   H2O + two disacharide linked murein units, pentapeptide crosslinked tetrapeptide (A2pm->D-ala) (middle of chain) ⇌ Ala-Ala + two disacharide linked murein units, tripeptide crosslinked tetrapeptide (A2pm->D-ala) (middle of chain)  (cytosol)

202. murein L,D-carboxypeptidase (murein5p5p) (periplasm), EC 3.4.17.13
   H2O + two linked disacharide pentapeptide murein units (uncrosslinked, middle of chain) ⇌ Ala-Ala + two linked disacharide pentapeptide and tripeptide murein units (uncrosslinked, middle of chain)  (cytosol)

203. murein L,D-carboxypeptidase (murein5px3p) (periplasm), EC 3.4.17.13
   H2O + two disacharide linked murein units, pentapeptide corsslinked tripeptide (A2pm->A2pm) (middle of chain) ⇌ Ala-Ala + two disacharide linked murein units, tripeptide crosslinked tripeptide (A2pm->A2pm) (middle of chain)  (cytosol)

204. 5'-nucleotidase (dIMP), EC 3.1.3.5
   H2O + dIMP → Phosphate + H+ + Deoxyinosine  (cytosol)

205. Nucleoside triphosphate tripolyhydrolase, EC 3.1.5.1
   H2O + GTP → H+ + Guanosine + Triphosphate  (cytosol)

206. ATP:polyphosphate phosphotransferase, EC 2.7.4.1
   ADP + H+ + Triphosphate → ATP + PPi  (cytosol)

207. adenylate kinase (Inorganic triphosphate), EC 2.7.4.3
   AMP + H+ + Triphosphate ⇌ ADP + PPi  (cytosol)

208. polyphosphate kinase, EC 2.7.4.1
   ATP + Phosphate + H+ ⇌ ADP + PPi  (cytosol)

209. UDP-N-acetyl-D-glucosamine pyrophosphohydrolase (periplasm), EC 3.6.1.45
   H2O + UDP-N-acetylglucosamine → UMP + N-Acetyl-D-glucosamine1-phosphate  (cytosol)

210. UDP-N-acetylglucosamine diphosphorylase, EC 2.7.7.23
   UTP + N-Acetyl-D-glucosamine1-phosphate ⇌ PPi + UDP-N-acetyl-D-galactosamine  (cytosol)

211. UDP-N-acetyl-D-galactosamine pyrophosphohydrolase (periplasm), EC 3.6.1.45
   H2O + UDP-N-acetyl-D-galactosamine → UMP + N-Acetyl-D-galactosamine 1-phosphate  (cytosol)

212. ATP:N-acetyl-D-glucosamine 1-phosphotransferase, EC 2.7.1.162
   ATP + N-Acetyl-D-glucosamine ⇌ ADP + N-Acetyl-D-glucosamine1-phosphate  (cytosol)

213. UDPgalactose pyrophosphohydrolase, EC 3.6.1.45
   H2O + UDP-galactose → UMP + D-Galactose 1-phosphate  (cytosol)

214. UDP-D-glucuronate pyrophosphohydrolase (periplasm), EC 3.6.1.45
   H2O + UDPglucuronate → UMP + D-Glucuronate 1-phosphate  (cytosol)

215. glutamate-5-semialdehyde dehydrogenase, EC 1.2.1.41
   NADH + L-Glutamyl 5-phosphate ⇌ NAD + Phosphate + L-Glutamate5-semialdehyde  (cytosol)

216. fatty-acid--CoA ligase (n-C26:0), peroxisomal, EC 6.2.1.3
   ATP + CoA + H+ + hexacosanoate → PPi + AMP + Hexacosanoyl-CoA  (cytosol)

217. fatty-acid--CoA ligase (n-C24:0), peroxisomal, EC 6.2.1.3
   ATP + CoA + H+ + tetracosanoate → PPi + AMP + Lignoceroyl-CoA  (cytosol)

218. fatty-acid--CoA ligase (octadecynoate), EC 6.2.1.3
   ATP + CoA + H+ + octadecynoate → PPi + AMP + Octadecynoyl-CoA  (cytosol)

219. 3-hydroxyacyl-CoA dehydrogenase (3-oxohexacosyl-CoA), peroxisomal, EC 1.1.1.35
   NADH + H+ + 3-Oxohexacosyl-CoA → NAD + (S)-3-Hydroxyhexacosyl-CoA  (cytosol)

220. 3-hydroxyacyl-CoA dehydratase (3-hydroxyhexacosyl-CoA), peroxisomal, EC 4.2.1.17
   H2O + trans-Hexacos-2-enoyl-CoA ⇌ (S)-3-Hydroxyhexacosyl-CoA  (cytosol)

221. biotin synthase, EC 2.8.1.6
   S + Dethiobiotin → 2 H+ + BIOT  (cytosol)

222. mevalonate kinase (ctp), EC 2.7.1.36
   CTP + Mevalonic acid → CDP + 5-phosphomevalonate  (cytosol)

223. 4-amino-5-hydroxymethyl-2-methylpyrimidine synthetase
   AIR → Phosphate + Glycolaldehyde + Toxopyrimidine  (cytosol)

224. dihydroxy-acid dehydratase (2,3-dihydroxy-3-methylpentanoate), EC 4.2.1.9
   2,3-Dihydroxy-3-methylvalerate → H2O + (R)-2-Oxo-3-methylpentanoate  (cytosol)

225. fatty-acid--CoA ligase (Iso-C16:1), EC 6.2.1.3
   ATP + CoA + Fatty acid (Iso-C16:1) → PPi + AMP + Iso-C16:1 CoA  (cytosol)

226. fatty-acid--CoA ligase (anteiso-C17:1), EC 6.2.1.3
   ATP + CoA + Fatty acid (Anteiso-C17:1) → PPi + AMP + Anteiso-C17:1 CoA  (cytosol)

227. fatty-acid--CoA ligase (Iso-C17:1), EC 6.2.1.3
   ATP + CoA + Fatty acid (Iso-C17:1) → PPi + AMP + Iso-C17:1 CoA  (cytosol)

228. NAD kinase (GTP), EC 2.7.1.23
   NAD + GTP → NADP + GDP  (cytosol)

229. NAD kinase (dGTP), EC 2.7.1.23
   NAD + dGTP → NADP + dGDP  (cytosol)

230. rxn90002, EC 2.7.2.3
   H+ + 3-Phosphoglycerate + dGTP ⇌ 1,3-Bisphospho-D-glycerate + dGDP  (cytosol)

231. rxn90003, EC 2.7.2.3
   H+ + dATP + 3-Phosphoglycerate ⇌ dADP + 1,3-Bisphospho-D-glycerate  (cytosol)

232. NAD kinase (dTTP), EC 2.7.1.23
   NAD + TTP → NADP + dTDP  (cytosol)

233. 2,3-diketo-5-methylthio-1-phosphopentane degradation reaction
   3 H2O + 2,3-diketo5-methylthio-1-phosphopentane → Phosphate + Formate + 7 H+ + 4-methylthio 2-oxobutyrate  (cytosol)

234. palmitoyl-1-acylglycerol-3-phosphate O-acyltransferase, EC 2.3.1.51
   Palmitoyl-CoA + 1-hexadecanoyl-sn-glycerol 3-phosphate → CoA + 1,2-dihexadecanoyl-sn-glycerol 3-phosphate  (cytosol)

235. isoheptadecanoyl-Diacylglycerol kinase, EC 2.7.1.107
   ATP + 1,2-Diisoheptadecanoyl-sn-glycerol → ADP + 1,2-diisoheptadecanoyl-sn-glycerol 3-phosphate  (cytosol)

236. anteisoheptadecanoyl-Diacylglycerol kinase, EC 2.7.1.107
   ATP + 1,2-Dianteisoheptadecanoyl-sn-glycerol → ADP + 1,2-dianteisoheptadecanoyl-sn-glycerol 3-phosphate  (cytosol)

237. isotetradecanoyl-Diacylglycerol kinase, EC 2.7.1.107
   ATP + 1,2-Diisotetradecanoyl-sn-glycerol → ADP + 1,2-diisotetradecanoyl-sn-glycerol 3-phosphate  (cytosol)

238. isopentadecanoyl-Diacylglycerol kinase, EC 2.7.1.107
   ATP + 1,2-Diisopentadecanoyl-sn-glycerol → ADP + 1,2-diisopentadecanoyl-sn-glycerol 3-phosphate  (cytosol)

239. anteisopentadecanoyl-Diacylglycerol kinase, EC 2.7.1.107
   ATP + 1,2-Dianteisopentadecanoyl-sn-glycerol → ADP + 1,2-dianteisopentadecanoyl-sn-glycerol 3-phosphate  (cytosol)

240. isohexadecanoyl-Diacylglycerol kinase, EC 2.7.1.107
   ATP + 1,2-Diisohexadecanoyl-sn-glycerol → ADP + 1,2-diisohexadecanoyl-sn-glycerol 3-phosphate  (cytosol)

241. fatty-acid--CoA ligase (Iso-C14:0), EC 6.2.1.3
   ATP + CoA + H+ + fa1 → PPi + AMP + Iso-C14:0 CoA  (cytosol)

242. fatty-acid--CoA ligase (anteiso-C15:0), EC 6.2.1.3
   ATP + CoA + H+ + fa4 → PPi + AMP + Anteiso-C15:0 CoA  (cytosol)

243. fatty-acid--CoA ligase (Iso-C15:0), EC 6.2.1.3
   ATP + CoA + H+ + fa3 → PPi + AMP + Iso-C15:0 CoA  (cytosol)

244. fatty-acid--CoA ligase (Iso-C16:0), EC 6.2.1.3
   ATP + CoA + H+ + fa6 → PPi + AMP + Iso-C16:0 CoA  (cytosol)

245. fatty-acid--CoA ligase (anteiso-C17:0), EC 6.2.1.3
   ATP + CoA + H+ + fa12 → PPi + AMP + Anteiso-C17:0 CoA  (cytosol)

246. fatty-acid--CoA ligase (Iso-C17:0), EC 6.2.1.3
   ATP + CoA + H+ + fa11 → PPi + AMP + Iso-C17:0 CoA  (cytosol)

247. S-Adenosyl-L-methionine:tRNA (guanine-N1-)-methyltransferase, EC 2.1.1.31
   S-Adenosyl-L-methionine + tRNA guanine → S-Adenosyl-homocysteine + H+ + tRNA containing N1-methylguanine  (cytosol)

248. S-Adenosyl-L-methionine:tRNA (guanine-N7-)-methyltransferase, EC 2.1.1.33
   S-Adenosyl-L-methionine + tRNA guanine → S-Adenosyl-homocysteine + tRNA containing N7-methylguanine  (cytosol)

249. ferrochelatase
   Fe2+ + Protoporphyrin ⇌ Heme + 2 H+  (cytosol)

250. Gly-Cys aminopeptidase, EC 3.4.11.2
   H2O + Gly-Cys → Glycine + L-Cysteine  (cytosol)

251. Gly-Leu aminopeptidase, EC 3.4.11.2
   H2O + Gly-Leu → Glycine + L-Leucine  (cytosol)

252. Gly-Phe aminopeptidase, EC 3.4.11.2
   H2O + Gly-Phe → Glycine + L-Phenylalanine  (cytosol)

253. Gly-Try aminopeptidase, EC 3.4.11.2
   H2O + Gly-Tyr → Glycine + L-Tyrosine  (cytosol)

254. 3-Hydroxybutyryl-CoA-hydratase
   H2O + Crotonyl-CoA ⇌ 3-Hydroxybutyryl-CoA  (cytosol)

255. 3-Hydroxybutyryl-CoA-reductase
   NAD + 3-Hydroxybutyryl-CoA ⇌ NADH + H+ + Acetoacetyl-CoA  (cytosol)

256. ferredoxin-NADP reductase, EC 1.18.1.2
   NADP + H+ + ferrodoxin (reduced form 4:2) ⇌ NADPH + ferrodoxin (oxidized form 4:2)  (cytosol)

257. D-lactate dehydrogenase, EC 1.1.2.4
   D-Lactate + Menaquinone 7 → Pyruvate + mql7  (cytosol)

258. D-lactate dehydrogenase, EC 1.1.2.4
   D-Lactate + methylmenaquinone 7 → Pyruvate + methymenaquinol 7  (cytosol)

259. Peptidoglycan subunit synthesis
   2 Undecaprenyl-diphospho-N-acetylmuramoyl--N-acetylglucosamine-L-ala-D-glu-meso-2-6-diaminopimeloyl-D-ala-D-ala → 2 H+ + 2 Bactoprenyl diphosphate + two linked disacharide pentapeptide murein units (uncrosslinked, middle of chain)  (cytosol)

260. [enzyme]-S-sulfanylcysteine:tRNA-uridine sulfurtransferase(ATP-hydrolysing), EC 2.8.1.4
   ATP + tRNA uridine + C15812 ⇌ PPi + AMP + C15811 + tRNA containing s2U  (cytosol)

261. Nitrite:(acceptor) oxidoreductase, EC 1.7.99.4
   2 H+ + 2 Cytochrome c2+ + Nitrate → H2O + Nitrite + 2 Cytochrome c3+  (cytosol)

262. flavodoxin reductase (NADPH), EC 1.18.1.2
   NADPH + H+ + flavodoxin (oxidized) ⇌ NADP + flavodoxin (reduced)  (cytosol)

263. ribonucleoside-triphosphate reductase (ATP) (flavodoxin)
   ATP + flavodoxin (reduced) ⇌ H2O + dATP + flavodoxin (oxidized)  (cytosol)

264. ribonucleoside-triphosphate reductase (CTP) (flavodoxin)
   CTP + flavodoxin (reduced) ⇌ H2O + dCTP + flavodoxin (oxidized)  (cytosol)